Organism: Dianthus caryophyllus
Source: CarnationCyc enzyme list, placed on PMN pathways by enzyme name (computationally predicted pathway/genome database)

Reactions in order:
1. S-adenosyl-L-methionine + O-phosphoethanolamine => H+ + S-adenosyl-L-homocysteine + N-methylethanolamine phosphate (EC 2.1.1.103)
   enzyme: phosphoethanolamine N-methyltransferase, encoded by DCA17274, DCA36735, DCA59923, DCA27177, DCA52857, DCA28558, DCA22992, DCA29095, DCA33873
2. H+ + N-methylethanolamine phosphate + CTP => CDP-N-methylethanolamine + diphosphate (EC 2.7.7.57)
   no enzyme is linked to this step in the database
3. CDP-N-methylethanolamine + a 1,2-diacyl-sn-glycerol => a phosphatidyl-N-methylethanolamine + CMP + H+ (EC 2.7.8)
   no enzyme is linked to this step in the database
4. S-adenosyl-L-methionine + a phosphatidyl-N-methylethanolamine => a phosphatidyl-N-dimethylethanolamine + H+ + S-adenosyl-L-homocysteine (EC 2.1.1.71)
   enzyme: phosphatidyl-N-methylethanolamine N-methyltransferase, encoded by DCA53054, DCA14213
5. S-adenosyl-L-methionine + a phosphatidyl-N-dimethylethanolamine => a phosphatidylcholine + S-adenosyl-L-homocysteine + H+ (EC 2.1.1.71)
   no enzyme is linked to this step in the database

Genes (11): DCA17274, DCA36735, DCA59923, DCA27177, DCA52857, DCA28558, DCA22992, DCA29095, DCA33873, DCA53054, DCA14213

This is the pathway phosphatidylcholine biosynthesis III

Identifier: PWY4FS-3
Pathway class: Phosphatidylcholine Biosynthesis
Evidence in the reference record: experimental
References: PMID 16666464, 16666397, 7998981

Summary (from the reference record of this pathway):
Phosphatidylcholine is one of the major constituents of membrane phospholipids (see superpathway of phospholipid biosynthesis II (plants)). The phosphatidylcholine biosynthetic pathways vary among different organisms. There are at least four alternative routes have been reported in plants. Two additional routes were reported in animals[PMID 438165] and bacteria[PMID 10858449]. 1) The Kennedy pathway (phosphatidylcholine biosynthesis I) depends on choline kinase and on the availability of choline. 2) The second pathway (phosphatidylcholine biosynthesis II) depends on three consecutive N-methylation steps that are carried out on phospho-bases, phosphoethanolamine, phospho-N-methylethanolamine, and phospho-N-dimethylethanolamine. 3) The third pathway (depicted here) depends on an initial N-methylation with phospho-base phosphoethanolamine, and followed by two downstream N-methylations on phosphatidyl-bases, phosphatidyl-N-methylethanolamine and phosphatidyl-N-dimethylethanolamine. In plants, phosphatidyl-N-methylethanolamine is believed to be derived from CDP-methylethanolamine, whereas in animals, it is a direct methylation product from phosphatidylethanolamine[PMID 438165]. 4) The forth pathway (phosphatidylcholine biosynthesis IV) depends on two N-methylations with phospho-base phosphoethanolamine and phospho-N-methylethanolamine, followed by a downstream N-methylation on phosphatidyl-base phosphatidyl-N-dimethylethanolamine. Radio tracer experiments with crude cell extracts suggested such a pathway in soybean and carrot [PMID 16666464].
